Organism: Chara braunii
Source: MapMan bin assignment (PLAZA 5.0)

Genes assigned to this bin (1):
- CBR_g20017

MapMan bin: Vesicle trafficking > post-Golgi trafficking > vesicle tethering > HOPS/CORVET tethering complexes > component VPS11
Identifier: 22.3.4.9.1
Parent bin: Vesicle trafficking > post-Golgi trafficking > vesicle tethering > HOPS/CORVET tethering complexes
